A KEGG organism pathway
Organism: Anaerostipes hadrus (Prokaryotes > Bacteria > Clostridia > Anaerostipes)
Genes are placed on KEGG's reference pathway by orthology. The organism may not use every step.

## Genes
  CL2_26880: exonuclease RecJ [K07462; EC 3.1.-.-]
  CL2_00260: single-strand binding protein [K03111]
  CL2_19000: single-strand binding protein [K03111]
  CL2_26070: single-strand binding protein [K03111]
  CL2_00840: DNA replication and repair protein RecF [K03629]
  CL2_28090: DNA replication and repair protein RecO [K03584]
  CL2_01930: recombination protein RecR [K06187]
  CL2_00460: protein RecA [K03553]
  CL2_10350: Holliday junction DNA helicase, RuvB subunit [K03551; EC 5.6.2.4]
  CL2_05740: Predicted transcriptional regulator containing an HTH domain and an uncharacterized domain shared with the mammalian protein Schlafen [K03655; EC 5.6.2.4]
  CL2_27560: Predicted transcriptional regulator containing an HTH domain and an uncharacterized domain shared with the mammalian protein Schlafen [K03655; EC 5.6.2.4]
  CL2_08030: ATP-dependent DNA helicase RecG [K03655; EC 5.6.2.4]
  CL2_21890: helicase, putative, RecD/TraA family [K03581; EC 3.1.11.5]
  CL2_21000: DNA polymerase III catalytic subunit, DnaE type [K02337; EC 2.7.7.7]
  CL2_02850: DNA polymerase III catalytic subunit, PolC type [K03763; EC 2.7.7.7]
  CL2_00860: DNA polymerase III, beta subunit [K02338; EC 2.7.7.7]
  CL2_01910: DNA polymerase III, subunits gamma and tau [K02343; EC 2.7.7.7]
  CL2_18620: DNA polymerase III, delta' subunit [K02341; EC 2.7.7.7]
  CL2_04590: exonuclease, DNA polymerase III, epsilon subunit family [K02342; EC 2.7.7.7]
  CL2_24600: replication restart DNA helicase PriA [K04066; EC 5.6.2.4]

The pathway described above: Homologous recombination - Anaerostipes hadrus
KEGG pathway bprl03440
Class: Genetic Information Processing > Replication and repair

Homologous recombination (HR) is essential for the accurate repair of DNA double-strand breaks (DSBs), potentially lethal lesions. HR takes place in the late S-G2 phase of the cell cycle and involves the generation of a single-stranded region of DNA, followed by strand invasion, formation of a Holliday junction, DNA synthesis using the intact strand as a template, branch migration and resolution. It is investigated that RecA/Rad51 family proteins play a central role. The breast cancer susceptibility protein Brca2 and the RecQ helicase BLM (Bloom syndrome mutated) are tumor suppressors that maintain genome integrity, at least in part, through HR.
